L-valine biosynthesis in Natronorubrum sediminis

Class: Amino-acid biosynthesis. Proteins placed by automatic annotation (unreviewed entries).

Sub-pathway: L-valine from pyruvate
Step 1 of 4: acetolactate synthase (EC 2.2.1.6). Genes: SAMN04487967_2401 (A0A1H6FZ40)
  2 pyruvate + H(+) = (2S)-2-acetolactate + CO2 [RHEA:25249]
Step 2 of 4: ketol-acid reductoisomerase (NADP(+)) (EC 1.1.1.86); ketol-acid reductoisomerase [NAD(P)(+)] (EC 1.1.1.383); ketol-acid reductoisomerase (NAD(+)) (EC 1.1.1.382). Genes: ilvC (SAMN04487967_2399, A0A1H6G241)
  (2R)-2,3-dihydroxy-3-methylbutanoate + NADP(+) = (2S)-2-acetolactate + NADPH + H(+) [RHEA:22068]
  (2R,3R)-2,3-dihydroxy-3-methylpentanoate + NADP(+) = (S)-2-ethyl-2-hydroxy-3-oxobutanoate + NADPH + H(+) [RHEA:13493]
  (2R)-2,3-dihydroxy-3-methylbutanoate + NAD(+) = (2S)-2-acetolactate + NADH + H(+) [RHEA:30627]
Step 3 of 4: dihydroxy-acid dehydratase (EC 4.2.1.9). Genes: ilvD (SAMN04487967_1534, A0A1H6FV36)
  (2R)-2,3-dihydroxy-3-methylbutanoate = 3-methyl-2-oxobutanoate + H2O [RHEA:24809]
  (2R,3R)-2,3-dihydroxy-3-methylpentanoate = (S)-3-methyl-2-oxopentanoate + H2O [RHEA:27694]
Step 4 of 4: branched-chain-amino-acid transaminase (EC 2.6.1.42). Genes: ilvE (SAMN04487967_2275, A0A1H6G1S4)
  L-leucine + 2-oxoglutarate = 4-methyl-2-oxopentanoate + L-glutamate [RHEA:18321]
  L-isoleucine + 2-oxoglutarate = (S)-3-methyl-2-oxopentanoate + L-glutamate [RHEA:24801]
  L-valine + 2-oxoglutarate = 3-methyl-2-oxobutanoate + L-glutamate [RHEA:24813]

Not placed at a step:
Other members. Genes: SAMN04487967_2400 (A0A1H6FZ37)
